Transport, Outer Membrane in Propionispira raffinosivorans DSM 20765
Subsystem of EMBL GEMs Propionispira raffinosivorans DSM 20765, a genome-scale metabolic model of Propionispira raffinosivorans DSM 20765. It holds 17 reactions and 5 genes.
The model file names no subsystems; reactions are grouped by the subsystem or pathway that their identifiers have in BiGG, VMH, KEGG or MetaCyc, so a group may be only a fragment of its pathway.

reaction | equation | compartment | EC | gene rule | PMID
4-hydroxybenzaldehyde transport via diffusion (extracellular to periplasm) | 4-Hydroxybenzaldehyde [extracellular space] <-> 4-Hydroxybenzaldehyde [periplasm] | several | - | WP_019553463.1 | -
Arsenate transporter (extracellular to periplasm) | Arsenate [extracellular space] <-> Arsenate [periplasm] | several | - | WP_019553463.1 | -
Butanol transport via diffusion (extracellular to periplasm) | Butanol [extracellular space] <-> Butanol [periplasm] | several | - | WP_019553463.1 | -
Benzaldehyde transport via diffusion (Extra-organism to periplasm) | Benzaldehyde [periplasm] <-> Benzaldehyde [extracellular space] | several | - | WP_019553463.1 | -
Benzoate transport via diffusion (extracellular to periplasm) | Benzoate [extracellular space] <-> Benzoate [periplasm] | several | - | WP_019553463.1 | -
Cromate transport via diffusion (extracellular to periplasm) | Chromate [extracellular space] <-> Chromate [periplasm] | several | - | WP_019553463.1 | -
Fe-enterobactin transport via ton system (extracellular) | Fe-enterobactin [extracellular space] + H+ [periplasm] -> H+ [cytosol] + Fe-enterobactin [periplasm] | several | - | - | -
Guanine transport via diffusion (extracellular to periplasm) | Guanine [extracellular space] <-> Guanine [periplasm] | several | - | WP_019553463.1 | -
4-hydroxyphenylacetate transport via diffusion (extracellular to periplasm) | 4-Hydroxyphenylacetate [extracellular space] <-> 4-Hydroxyphenylacetate [periplasm] | several | - | WP_019552457.1 | -
KDO(2)-lipid IV A transport via vector (periplasm to extracellular) | KDO(2)-lipid IV(A) [periplasm] -> KDO(2)-lipid IV(A) [extracellular space] | several | - | - | -
Oxalate:Formate antiporter (extracellular to periplasm) | Oxalate [extracellular space] <-> Oxalate [periplasm] | several | - | WP_019553463.1 | -
Protoheme transport irreversible out via diffusion (periplasm to extracellular) | Protoheme [periplasm] -> Protoheme [extracellular space] | several | - | - | -
Toluene  outer membrane porin transport | Toluene [extracellular space] <-> Toluene [periplasm] | several | - | WP_019553463.1 | -
Novobiocin transport via diffusion (extracellular to periplasm) | Novobiocin [extracellular space] <-> Novobiocin [periplasm] | several | - | none (spontaneous) | -
Novobiocin transport via TolC system | H+ [periplasm] + Novobiocin [periplasm] -> H+ [cytosol] + Novobiocin [extracellular space] | several | - | WP_019551865.1 and WP_019552412.1 and WP_051083315.1 | -
Rifampin transport via diffusion (extracellular to periplasm) | Rifampin [extracellular space] <-> Rifampin [periplasm] | several | - | none (spontaneous) | -
Rifampin transport via TolC system | H+ [periplasm] + Rifampin [periplasm] -> H+ [cytosol] + Rifampin [extracellular space] | several | - | WP_019551865.1 and WP_019552412.1 and WP_051083315.1 | -